A KEGG organism pathway
Organism: Antiquaquibacter oligotrophicus (Prokaryotes > Bacteria > Actinomycetota > Antiquaquibacter)
Derived from the reference map by orthology, which does not show that the pathway is active here.

[Genes]
- LH407_01465: 16S ribosomal RNA [K01977]
- LH407_01460: 23S ribosomal RNA [K01980]
- rrf (LH407_01455): 5S ribosomal RNA [K01985]
- rpsA (LH407_00375): 30S ribosomal protein S1 [K02945]
- rpsB (LH407_12180): 30S ribosomal protein S2 [K02967]
- rpsC (LH407_05535): 30S ribosomal protein S3 [K02982]
- rpsD (LH407_00090): 30S ribosomal protein S4 [K02986]
- rpsE (LH407_05485): 30S ribosomal protein S5 [K02988]
- rpsF (LH407_07240): 30S ribosomal protein S6 [K02990]
- rpsG (LH407_05600): 30S ribosomal protein S7 [K02992]
- rpsH (LH407_05500): 30S ribosomal protein S8 [K02994]
- rpsI (LH407_05415): 30S ribosomal protein S9 [K02996]
- rpsJ (LH407_05570): 30S ribosomal protein S10 [K02946]
- rpsK (LH407_05445): 30S ribosomal protein S11 [K02948]
- rpsL (LH407_05605): 30S ribosomal protein S12 [K02950]
- rpsM (LH407_05450): 30S ribosomal protein S13 [K02952]
- rpsN (LH407_06960): 30S ribosomal protein S14 [K02954]
- rpsO (LH407_01820): 30S ribosomal protein S15 [K02956]
- rpsP (LH407_12020): 30S ribosomal protein S16 [K02959]
- rpsQ (LH407_05520): 30S ribosomal protein S17 [K02961]
- rpsR (LH407_07230): 30S ribosomal protein S18 [K02963]
- rpsS (LH407_05545): 30S ribosomal protein S19 [K02965]
- rpsT (LH407_13420): 30S ribosomal protein S20 [K02968]
- rplA (LH407_09365): 50S ribosomal protein L1 [K02863]
- rplB (LH407_05550): 50S ribosomal protein L2 [K02886]
- rplC (LH407_05565): 50S ribosomal protein L3 [K02906]
- rplD (LH407_05560): 50S ribosomal protein L4 [K02926]
- rplE (LH407_05505): 50S ribosomal protein L5 [K02931]
- rplF (LH407_05495): 50S ribosomal protein L6 [K02933]
- rplI (LH407_07225): 50S ribosomal protein L9 [K02939]
- rplJ (LH407_09455): 50S ribosomal protein L10 [K02864]
- rplK (LH407_09360): 50S ribosomal protein L11 [K02867]
- rplL (LH407_09460): 50S ribosomal protein L7/L12 [K02935]
- rplM (LH407_05420): 50S ribosomal protein L13 [K02871]
- rplN (LH407_05515): 50S ribosomal protein L14 [K02874]
- rplO (LH407_05475): 50S ribosomal protein L15 [K02876]
- rplP (LH407_05530): 50S ribosomal protein L16 [K02878]
- rplQ (LH407_05435): 50S ribosomal protein L17 [K02879]
- rplR (LH407_05490): 50S ribosomal protein L18 [K02881]
- rplS (LH407_12065): 50S ribosomal protein L19 [K02884]
- rplT (LH407_01565): 50S ribosomal protein L20 [K02887]
- rplU (LH407_13140): 50S ribosomal protein L21 [K02888]
- rplV (LH407_05540): 50S ribosomal protein L22 [K02890]
- rplW (LH407_05555): 50S ribosomal protein L23 [K02892]
- rplX (LH407_05510): 50S ribosomal protein L24 [K02895]
- LH407_03650: 50S ribosomal protein L25/general stress protein Ctc [K02897]
- rpmA (LH407_13145): 50S ribosomal protein L27 [K02899]
- rpmB (LH407_06970): 50S ribosomal protein L28 [K02902]
- rpmC (LH407_05525): 50S ribosomal protein L29 [K02904]
- rpmD (LH407_05480): 50S ribosomal protein L30 [K02907]
- LH407_00560: type B 50S ribosomal protein L31 [K02909]
- rpmF (LH407_11925): 50S ribosomal protein L32 [K02911]
- rpmG (LH407_06965): 50S ribosomal protein L33 [K02913]
- rpmH (LH407_07320): 50S ribosomal protein L34 [K02914]
- rpmI (LH407_01570): 50S ribosomal protein L35 [K02916]
- rpmJ (LH407_05455): 50S ribosomal protein L36 [K02919]

Name of this pathway: Ribosome - Antiquaquibacter oligotrophicus
KEGG pathway aog03010
Class: Genetic Information Processing > Translation
